Organism: Oryza glumaepatula

Inferred computationally, by protein orthology, from the curated rice pathway; names of forms and residue numbers follow that pathway's proteins.

Steps (the source gives no order):

Step 1. PIN LIKES mediated auxin transport from endoplasmic reticulum to cytosol
Inputs: IAA [endoplasmic reticulum lumen]
Outputs: IAA [cytosol]
Enzyme or catalyst: PILS homolog auxin transporter [endoplasmic reticulum membrane], auxin transmembrane transporter activity
Where:
  IAA = indole-3-acetic acid
  PILS homolog auxin transporter = any of OGLUM09G15500, OGLUM08G05530, OGLUM07G10050, OGLUM01G39170, OGLUM05G21700, OGLUM09G19630

Step 2. IAA transport from vacuolar lumen to cytoplasm: WAT1 mediated
Inputs: IAA [plant-type vacuole lumen]
Outputs: IAA [cytosol]
Enzyme or catalyst: OGLUM08G25200 [plant-type vacuole membrane], auxin transmembrane transporter activity

Participating genes (7): OGLUM01G39170, OGLUM05G21700, OGLUM07G10050, OGLUM08G05530, OGLUM08G25200, OGLUM09G15500, OGLUM09G19630

Name of the pathway: Intracellular auxin transport
Plant Reactome R-OGU-8868949; GO: obsolete auxin homeostasis (GO:0010252)

Part of: Auxin transport